Organism: Fragaria vesca
Source: MapMan bin assignment (PLAZA 5.0)

Genes assigned to this bin (5):
FvH4_3g21540 FvH4_5g13820 FvH4_5g13810 FvH4_7g05760 FvH4_4g13330

MapMan bin: RNA processing > organelle machinery > RNA modification > C-to-U RNA editing > RNA editing factor (ORRM)
Identifier: 16.11.3.3.2
Parent bin: RNA processing > organelle machinery > RNA modification > C-to-U RNA editing
